# beta-Lactam resistance - Georgenia yuyongxinii
KEGG pathway gyu01501
Organism: Georgenia yuyongxinii (Prokaryotes > Bacteria > Actinomycetota > Georgenia)
Derived from the reference map by orthology, which does not show that the pathway is active here.
Class: Human Diseases > Drug resistance: antimicrobial

Interactions and regulation (reference wiring, genes placed by orthology):
* Key: -> activation, -| inhibition, => induced expression, =| repressed expression, --- binding, -+- dissociation, ..> indirect effect, -/- lost interaction, ... state change.
* beta-Lactam antibiotics -| FE374_06560 [ftsI]
* beta-Lactam antibiotics -> FE374_04565 [oppA] group (FE374_04565 [oppA], FE374_04570 [oppB], FE374_04575 [oppC], FE374_00825 [oppD], FE374_04580 [oppF], FE374_15470 [oppF], FE374_00830 [oppF]) (indirect effect)
* FE374_04565 [oppA] group -> FE374_00260 [nagZ]/FE374_08940 [nagZ] (indirect effect)

Genes:
* FE374_00260: glycoside hydrolase family 3 protein [K01207; EC 3.2.1.52]
* FE374_08940: glycosyl hyrolase family 3 [K01207; EC 3.2.1.52]
* FE374_04565: ABC transporter substrate-binding protein [K15580]
* FE374_04570: ABC transporter permease [K15581]
* FE374_04575: ABC transporter permease [K15582]
* FE374_00825: ABC transporter ATP-binding protein [K15583]
* FE374_04580: ABC transporter ATP-binding protein [K10823, K15583]
* FE374_15470: ABC transporter ATP-binding protein [K10823, K15583]
* FE374_00830: dipeptide ABC transporter ATP-binding protein [K10823]
* FE374_06560: penicillin-binding protein 2 [K03587; EC 3.4.16.4]
